Organism: Beta vulgaris subsp. vulgaris
Source: MapMan bin assignment (MapMan store resource 534)

Genes assigned to this bin (3):
- bv9_220220_yhtg
- bv5_105010_uwhi
- bv8_189870_jzfg

MapMan bin: Chromatin organisation > DNA methylation > RNA-independent DNA methylation > ASI1-AIPP1-EDM2 chromatin silencing regulator complex > component ASI1/IBM2
Identifier: 12.5.2.5.1
Parent bin: Chromatin organisation > DNA methylation > RNA-independent DNA methylation > ASI1-AIPP1-EDM2 chromatin silencing regulator complex
